KBase model GCF_000689415.1: Lipopolysaccharide Biosynthesis / Recycling
Organism: Pseudomonas knackmussii B13
10 reactions and 2 genes.
The model file names no subsystems; reactions are grouped by the subsystem or pathway that their identifiers have in BiGG, VMH, KEGG or MetaCyc, so a group may be only a fragment of its pathway.

1. LPS heptose kinase I (LPS core synthesis)
   ATP + heptosyl-heptosyl-kdo2-lipidA <=> ADP + 4 H+ + phospho-heptosyl-heptosyl-kdo2-lipidA  (cytosol)
   Genes: PKB_RS26185

2. heptosyltransferase III (LPS core synthesis)
   ADP-L-glycero-D-manno-heptose + phospho-heptosyl-heptosyl-kdo2-lipidA => ADP + heptosyl-phospho-heptosyl-heptosyl-kdo2-lipidA  (cytosol)

3. LPS heptose kinase II (LPS core synthesis)
   ATP + heptosyl-phospho-heptosyl-heptosyl-kdo2-lipidA => ADP + H+ + phospho-heptosyl-phospho-heptosyl-heptosyl-kdo2-lipidA  (cytosol)

4. 3-deoxy-D-manno-octulosonic acid transferase III (LPS core biosynthesis)
   CMP-KDO + phospho-heptosyl-phospho-heptosyl-heptosyl-kdo2-lipidA => CMP + H+ + kdo-phospho-heptosyl-phospho-heptosyl-heptosyl-kdo2-lipidA  (cytosol)

5. rhamnosyltransferase I (LPS core biosynthesis)
   4 H+ + dTDP-rhamnose + kdo-phospho-heptosyl-phospho-heptosyl-heptosyl-kdo2-lipidA => dTDP + inner core oligosaccharide lipid A  (cytosol)

6. glucosyltransferase I (LPS core synthesis)
   UDP-glucose + inner core oligosaccharide lipid A <=> UDP + 4 H+ + glucosyl-inner core oligosaccharide lipid A  (cytosol)
   Genes: PKB_RS26190

7. galactosyltransferase I (LPS core synthesis)
   UDP-glucose + glucosyl-inner core oligosaccharide lipid A => UDP + galactosyl-glucosyl-inner core oligosaccharide lipid A  (cytosol)

8. glucosyltransferase II (LPS core synthesis)
   UDP-glucose + galactosyl-glucosyl-inner core oligosaccharide lipid A => UDP + glucosyl-galactosyl-glucosyl-inner core oligosaccharide lipid A  (cytosol)

9. glucosyltransferase III (LPS core synthesis)
   UDP-glucose + glucosyl-galactosyl-glucosyl-inner core oligosaccharide lipid A => UDP + glucosyl-glucosyl-galactosyl-glucosyl-inner core oligosaccharide lipid A  (cytosol)

10. heptosyltransferase IV (LPS core synthesis)
   ADP-L-glycero-D-manno-heptose + glucosyl-glucosyl-galactosyl-glucosyl-inner core oligosaccharide lipid A => ADP + core oligosaccharide lipid A  (cytosol)

Genes: PKB_RS26185, PKB_RS26190